Organism: Angiostrongylus costaricensis. Proteins placed by automatic annotation (unreviewed entries).

Member: protein xylosyltransferase (EC 2.4.2.26). Genes: ACOC_LOCUS10165 (A0A158PKJ1)
  L-seryl-[protein] + UDP-alpha-D-xylose = 3-O-(beta-D-xylosyl)-L-seryl-[protein] + UDP + H(+) [RHEA:50192]
Other members. Genes: ACOC_LOCUS10227 (A0A0R3PVX0)

Pathway: heparan sulfate biosynthesis (glycan metabolism) in Angiostrongylus costaricensis.
